Pathway: Other glycan degradation - Aeromonas mytilicola subsp. aquatica
KEGG pathway amyq00511
Organism: Aeromonas mytilicola subsp. aquatica (Prokaryotes > Bacteria > other Gammaproteobacteria > Aeromonas)
The steps and any description are KEGG's general ones. This genome's genes are matched to them by orthology.
Only part of this genome's gene assignments is listed here.
Class: Metabolism > Glycan biosynthesis and metabolism

Genes:
- ACFWHB_20295: beta-galactosidase [K01190; EC 3.2.1.23]
- ebgA (ACFWHB_00600): evolved beta-galactosidase subunit alpha [K12111; EC 3.2.1.23]
